Organism: Lolium perenne
Source: MapMan bin assignment (PLAZA 5.0)

Genes assigned to this bin (2):
- V3.Lp_chr1_0G6636
- V3.Lp_chr6_0G1538

MapMan bin: RNA processing > mRNA silencing > miRNA pathway > miRNA uridylation and cytidylation > uridylyltransferase (URT1)
Identifier: 16.9.2.9.2
Parent bin: RNA processing > mRNA silencing > miRNA pathway > miRNA uridylation and cytidylation
